Butanoate metabolism - Kurthia sp. 11kri321
KEGG pathway kur00650
Organism: Kurthia sp. 11kri321 (Prokaryotes > Bacteria > Bacilli > Kurthia)
Derived from the reference map by orthology, which does not show that the pathway is active here.
Class: Metabolism > Carbohydrate metabolism

GABA (gamma-Aminobutyrate) shunt (module M00027, complete in this genome):
1. L-Glutamate => 4-Aminobutanoate. L-Glutamate <=> 4-Aminobutanoate + CO2 (R00261, EC 4.1.1.15). Catalysed by glutamate decarboxylase: ASO14_141.
2. 4-Aminobutanoate <=> Succinate semialdehyde. 4-Aminobutanoate + 2-Oxoglutarate <=> Succinate semialdehyde + L-Glutamate (R01648, EC 2.6.1.19). Catalysed by 4-aminobutyrate aminotransferase / (S)-3-amino-2-methylpropionate transaminase / 5-aminovalerate transaminase: gabT (ASO14_653).
3. Succinate semialdehyde => Succinate. Succinate semialdehyde + NAD+ + H2O <=> Succinate + NADH + H+ (R00713, EC 1.2.1.16). Catalysed by succinate-semialdehyde dehydrogenase / glutarate-semialdehyde dehydrogenase: gabD (ASO14_654). Alternatively: Succinate semialdehyde + NADP+ + H2O <=> Succinate + NADPH + H+ (R00714, EC 1.2.1.16, 1.2.1.79). Catalysed by succinate-semialdehyde dehydrogenase / glutarate-semialdehyde dehydrogenase: gabD.

Further reactions:
Acetyl-CoA <=> Acetoacetyl-CoA. 2 Acetyl-CoA <=> CoA + Acetoacetyl-CoA (R00238, EC 2.3.1.9). Catalysed by acetyl-CoA C-acetyltransferase: ASO14_2563, ASO14_2936.
Succinate <=> Fumarate. Quinone + Succinate <=> Hydroquinone + Fumarate (R02164, EC 1.3.5.1). Catalysed by succinate dehydrogenase flavoprotein subunit: sdhA (ASO14_941); succinate dehydrogenase iron-sulfur subunit: ASO14_942; succinate dehydrogenase cytochrome b subunit: sdhC (ASO14_940).
Pyruvate => (S)-2-Acetolactate. (S)-2-Acetolactate + CO2 <=> 2 Pyruvate (R00226, EC 2.2.1.6). Catalysed by acetolactate synthase I/II/III large subunit: ilvB (ASO14_1589); acetolactate synthase I/III small subunit: ilvN (ASO14_1588).
(R)-Acetoin <=> (R,R)-Butane-2,3-diol. (R,R)-Butane-2,3-diol + NAD+ <=> (R)-Acetoin + NADH + H+ (R02946, EC 1.1.1.4). Catalysed by (R,R)-butanediol dehydrogenase / meso-butanediol dehydrogenase / diacetyl reductase: ASO14_2727.
Diacetyl => (R)-Acetoin. (R)-Acetoin + NAD+ <=> Diacetyl + NADH + H+ (R02855, EC 1.1.1.303). Catalysed by (R,R)-butanediol dehydrogenase / meso-butanediol dehydrogenase / diacetyl reductase: ASO14_2727.
Pyruvate => Acetyl-CoA. 2 Reduced ferredoxin + Acetyl-CoA + CO2 + 2 H+ <=> 2 Oxidized ferredoxin + Pyruvate + CoA (R01196, EC 1.2.7.11). Catalysed by 2-oxoglutarate/2-oxoacid ferredoxin oxidoreductase subunit alpha: ASO14_2075; 2-oxoglutarate/2-oxoacid ferredoxin oxidoreductase subunit beta: ASO14_2074.
Butanoyl-CoA => Crotonoyl-CoA. Butanoyl-CoA + FAD <=> FADH2 + Crotonoyl-CoA (R01175, EC 1.3.8.1). Catalysed by butyryl-CoA dehydrogenase: ASO14_2560.
(S)-3-Hydroxybutanoyl-CoA <=> Acetoacetyl-CoA. (S)-3-Hydroxybutanoyl-CoA + NAD+ <=> Acetoacetyl-CoA + NADH + H+ (R01975, EC 1.1.1.35). Catalysed by 3-hydroxyacyl-CoA dehydrogenase: ASO14_181; 3-hydroxyacyl-CoA dehydrogenase: ASO14_669.
(S)-3-Hydroxybutanoyl-CoA <=> Acetoacetyl-CoA. (S)-3-Hydroxybutanoyl-CoA + NADP+ <=> Acetoacetyl-CoA + NADPH + H+ (R01976, EC 1.1.1.157). Catalysed by 3-hydroxybutyryl-CoA dehydrogenase: ASO14_2562.
(R)-3-Hydroxybutanoyl-CoA <=> Crotonoyl-CoA. (R)-3-Hydroxybutanoyl-CoA <=> Crotonoyl-CoA + H2O (R03027, EC 4.2.1.55). Catalysed by 3-hydroxybutyryl-CoA dehydratase: ASO14_2938, ASO14_892.
Succinyl-CoA <=> Succinate. Succinyl-CoA + Acetate <=> Acetyl-CoA + Succinate (R10343, EC 2.8.3.18). Catalysed by succinyl-CoA:acetate CoA-transferase: ASO14_281, ASO14_1707.
meso-2,3-Butanediol <=> (S)-Acetoin. meso-2,3-Butanediol + NAD+ <=> (S)-Acetoin + NADH + H+ (R10504, EC 1.1.1.-). Catalysed by (R,R)-butanediol dehydrogenase / meso-butanediol dehydrogenase / diacetyl reductase: ASO14_2727.

Compounds on the reference map, across all species:
Pyruvate; Acetyl-CoA; L-Glutamate; 2-Oxoglutarate; Succinate; Succinyl-CoA; Fumarate; Methanol; Butanoyl-CoA; Acetoacetate; Acetone; Succinate semialdehyde; Butanoic acid; Acetoacetyl-CoA; 4-Aminobutanoate; (S)-3-Hydroxy-3-methylglutaryl-CoA; (R)-Malate; Diacetyl; (R)-Acetoin; Crotonoyl-CoA; 4-Hydroxybutanoic acid; (R)-3-Hydroxybutanoate; (S)-3-Hydroxybutanoyl-CoA; Maleic acid; Butanal; (S)-Acetoin; Propan-2-ol; Vinylacetyl-CoA; Glutaconyl-1-CoA; Butanoylphosphate; 2-Hydroxyglutarate; (R,R)-Butane-2,3-diol; (S,S)-Butane-2,3-diol; 2-Hydroxyglutaryl-CoA; (R)-3-Hydroxybutanoyl-CoA; (R)-3-((R)-3-Hydroxybutanoyloxy)butanoate; (S)-2-Acetolactate; 1-Butanol; Poly-beta-hydroxybutyrate; 3-Butynoate; 3-Butyn-1-al; 3-Butyn-1-ol; 4-Hydroxybutyryl-CoA; Methyl acetate; meso-2,3-Butanediol; Propane; Butane

Modules complete in this genome:
GABA (gamma-Aminobutyrate) shunt (M00027)

Related pathways:
Glycolysis / Gluconeogenesis; Citrate cycle (TCA cycle); Alanine, aspartate and glutamate metabolism; Arginine and proline metabolism; Pyruvate metabolism; Vitamin B6 metabolism
